Histidine metabolism - Melitaea cinxia (Glanville fritillary)
KEGG pathway mcix00340
Organism: Melitaea cinxia (Glanville fritillary) (Eukaryotes > Animals > Insects > Lepidoptera)
Derived from the reference map by orthology, which does not show that the pathway is active here.
Class: Metabolism > Amino acid metabolism

## Reactions
  Imidazole-4-acetaldehyde => Imidazole-4-acetate. Imidazole-4-acetaldehyde + NAD+ + H2O <=> Imidazole-4-acetate + NADH + H+ (R04065, EC 1.2.1.3). Catalysed by aldehyde dehydrogenase (NAD+): 123655505, 123655506, 123655507, Aldh (123659319); aldehyde dehydrogenase family 7 member A1: Aldh7A1 (123653431).
  Carnosine => L-Histidine. Carnosine + H2O <=> beta-Alanine + L-Histidine (R01166, EC 3.4.13.18). Catalysed by cytosolic nonspecific dipeptidase: Cndp2 (123664955).
  L-Histidine => Histamine. L-Histidine <=> Histamine + CO2 (R01167, EC 4.1.1.22). Catalysed by histidine decarboxylase: Hdc (123667747).
  Methylimidazole acetaldehyde => Methylimidazoleacetic acid. Methylimidazole acetaldehyde + NAD+ + H2O <=> Methylimidazoleacetic acid + NADH + H+ (R04996, EC 1.2.1.5). Catalysed by aldehyde dehydrogenase (NAD(P)+): Aldh-III (123661925).
  Carnosine => beta-Alanyl-N(pi)-methyl-L-histidine. S-Adenosyl-L-methionine + Carnosine <=> S-Adenosyl-L-homocysteine + beta-Alanyl-N(pi)-methyl-L-histidine (R02144, EC 2.1.1.22). Catalysed by carnosine N-methyltransferase: 123667823.
